# Fatty acid biosynthesis - Arcanobacterium buesumense
KEGG pathway arca00061
Organism: Arcanobacterium buesumense (Prokaryotes > Bacteria > Actinomycetota > Arcanobacterium)
The steps and any description are KEGG's general ones. This genome's genes are matched to them by orthology.
Class: Metabolism > Lipid metabolism

## Fatty acid biosynthesis, elongation (module M00083, complete in this genome)
1. Acetyl-[acyl-carrier protein] + Malonyl-[acyl-carrier protein] => Acetoacetyl-[acp]. Acetyl-[acyl-carrier protein] + Malonyl-[acyl-carrier protein] <=> Acetoacetyl-[acp] + CO2 + Acyl-carrier protein (R04355, EC 2.3.1.-). Catalysed by fatty acid synthase, bacteria type: HC352_06225.
2. Acetoacetyl-[acp] <=> (3R)-3-Hydroxybutanoyl-[acyl-carrier protein]. (3R)-3-Hydroxybutanoyl-[acyl-carrier protein] + NADP+ <=> Acetoacetyl-[acp] + NADPH + H+ (R04533, EC 1.1.1.100, 2.3.1.-). Catalysed by 3-oxoacyl-[acyl-carrier protein] reductase: HC352_04655; fatty acid synthase, bacteria type: HC352_06225.
3. (3R)-3-Hydroxybutanoyl-[acyl-carrier protein] <=> But-2-enoyl-[acyl-carrier protein]. (3R)-3-Hydroxybutanoyl-[acyl-carrier protein] <=> But-2-enoyl-[acyl-carrier protein] + H2O (R04428, EC 2.3.1.-). Catalysed by fatty acid synthase, bacteria type: HC352_06225.
4. But-2-enoyl-[acyl-carrier protein] <=> Butyryl-[acp]. Butyryl-[acp] + NAD+ <=> But-2-enoyl-[acyl-carrier protein] + NADH + H+ (R04429, EC 2.3.1.-). Catalysed by fatty acid synthase, bacteria type: HC352_06225.
5. Butyryl-[acp] + Malonyl-[acyl-carrier protein] => 3-Oxohexanoyl-[acp]. Butyryl-[acp] + Malonyl-[acyl-carrier protein] <=> 3-Oxohexanoyl-[acp] + CO2 + Acyl-carrier protein (R04952, EC 2.3.1.-). Catalysed by fatty acid synthase, bacteria type: HC352_06225.
6. 3-Oxohexanoyl-[acp] <=> (3R)-3-Hydroxyhexanoyl-[acyl-carrier protein]. (3R)-3-Hydroxyhexanoyl-[acyl-carrier protein] + NADP+ <=> 3-Oxohexanoyl-[acp] + NADPH + H+ (R04953, EC 1.1.1.100, 2.3.1.-). Catalysed by 3-oxoacyl-[acyl-carrier protein] reductase: HC352_04655; fatty acid synthase, bacteria type: HC352_06225.
7. (3R)-3-Hydroxyhexanoyl-[acyl-carrier protein] <=> trans-Hex-2-enoyl-[acp]. (3R)-3-Hydroxyhexanoyl-[acyl-carrier protein] <=> trans-Hex-2-enoyl-[acp] + H2O (R04954, EC 2.3.1.-). Catalysed by fatty acid synthase, bacteria type: HC352_06225.
8. trans-Hex-2-enoyl-[acp] <=> Hexanoyl-[acp]. Hexanoyl-[acp] + NAD+ <=> trans-Hex-2-enoyl-[acp] + NADH + H+ (R04955, EC 2.3.1.-). Catalysed by fatty acid synthase, bacteria type: HC352_06225.
9. Hexanoyl-[acp] + Malonyl-[acyl-carrier protein] => 3-Oxooctanoyl-[acp]. Hexanoyl-[acp] + Malonyl-[acyl-carrier protein] <=> 3-Oxooctanoyl-[acp] + CO2 + Acyl-carrier protein (R04957, EC 2.3.1.-). Catalysed by fatty acid synthase, bacteria type: HC352_06225.
10. 3-Oxooctanoyl-[acp] <=> (3R)-3-Hydroxyoctanoyl-[acyl-carrier protein]. (3R)-3-Hydroxyoctanoyl-[acyl-carrier protein] + NADP+ <=> 3-Oxooctanoyl-[acp] + NADPH + H+ (R04536, EC 1.1.1.100, 2.3.1.-). Catalysed by 3-oxoacyl-[acyl-carrier protein] reductase: HC352_04655; fatty acid synthase, bacteria type: HC352_06225.
11. (3R)-3-Hydroxyoctanoyl-[acyl-carrier protein] <=> trans-Oct-2-enoyl-[acp]. (3R)-3-Hydroxyoctanoyl-[acyl-carrier protein] <=> trans-Oct-2-enoyl-[acp] + H2O (R04537, EC 2.3.1.-). Catalysed by fatty acid synthase, bacteria type: HC352_06225.
12. trans-Oct-2-enoyl-[acp] <=> Octanoyl-[acp]. Octanoyl-[acp] + NAD+ <=> trans-Oct-2-enoyl-[acp] + NADH + H+ (R04958, EC 2.3.1.-). Catalysed by fatty acid synthase, bacteria type: HC352_06225.
13. Octanoyl-[acp] + Malonyl-[acyl-carrier protein] => 3-Oxodecanoyl-[acp]. Octanoyl-[acp] + Malonyl-[acyl-carrier protein] <=> 3-Oxodecanoyl-[acp] + CO2 + Acyl-carrier protein (R04960, EC 2.3.1.-). Catalysed by fatty acid synthase, bacteria type: HC352_06225.
14. 3-Oxodecanoyl-[acp] <=> (3R)-3-Hydroxydecanoyl-[acyl-carrier protein]. (3R)-3-Hydroxydecanoyl-[acyl-carrier protein] + NADP+ <=> 3-Oxodecanoyl-[acp] + NADPH (R04534, EC 1.1.1.100, 2.3.1.-). Catalysed by 3-oxoacyl-[acyl-carrier protein] reductase: HC352_04655; fatty acid synthase, bacteria type: HC352_06225.
15. (3R)-3-Hydroxydecanoyl-[acyl-carrier protein] <=> trans-Dec-2-enoyl-[acp]. (3R)-3-Hydroxydecanoyl-[acyl-carrier protein] <=> trans-Dec-2-enoyl-[acp] + H2O (R04535, EC 2.3.1.-). Catalysed by fatty acid synthase, bacteria type: HC352_06225.
16. trans-Dec-2-enoyl-[acp] <=> Decanoyl-[acp]. Decanoyl-[acp] + NAD+ <=> trans-Dec-2-enoyl-[acp] + NADH + H+ (R04961, EC 2.3.1.-). Catalysed by fatty acid synthase, bacteria type: HC352_06225.
17. Decanoyl-[acp] + Malonyl-[acyl-carrier protein] => 3-Oxododecanoyl-[acp]. Decanoyl-[acp] + Malonyl-[acyl-carrier protein] <=> 3-Oxododecanoyl-[acp] + CO2 + Acyl-carrier protein (R04963, EC 2.3.1.-). Catalysed by fatty acid synthase, bacteria type: HC352_06225.
18. 3-Oxododecanoyl-[acp] <=> (3R)-3-Hydroxydodecanoyl-[acyl-carrier protein]. (3R)-3-Hydroxydodecanoyl-[acyl-carrier protein] + NADP+ <=> 3-Oxododecanoyl-[acp] + NADPH + H+ (R04964, EC 1.1.1.100, 2.3.1.-). Catalysed by 3-oxoacyl-[acyl-carrier protein] reductase: HC352_04655; fatty acid synthase, bacteria type: HC352_06225.
19. (3R)-3-Hydroxydodecanoyl-[acyl-carrier protein] <=> trans-Dodec-2-enoyl-[acp]. (3R)-3-Hydroxydodecanoyl-[acyl-carrier protein] <=> trans-Dodec-2-enoyl-[acp] + H2O (R04965, EC 2.3.1.-). Catalysed by fatty acid synthase, bacteria type: HC352_06225.
20. trans-Dodec-2-enoyl-[acp] <=> Dodecanoyl-[acyl-carrier protein]. Dodecanoyl-[acyl-carrier protein] + NAD+ <=> trans-Dodec-2-enoyl-[acp] + NADH + H+ (R04724, EC 2.3.1.-). Catalysed by fatty acid synthase, bacteria type: HC352_06225.
21. Dodecanoyl-[acyl-carrier protein] + Malonyl-[acyl-carrier protein] => 3-Oxotetradecanoyl-[acp]. Dodecanoyl-[acyl-carrier protein] + Malonyl-[acyl-carrier protein] <=> 3-Oxotetradecanoyl-[acp] + CO2 + Acyl-carrier protein (R04726, EC 2.3.1.-). Catalysed by fatty acid synthase, bacteria type: HC352_06225.
22. 3-Oxotetradecanoyl-[acp] <=> (3R)-3-Hydroxytetradecanoyl-[acyl-carrier protein]. (3R)-3-Hydroxytetradecanoyl-[acyl-carrier protein] + NADP+ <=> 3-Oxotetradecanoyl-[acp] + NADPH + H+ (R04566, EC 1.1.1.100, 2.3.1.-). Catalysed by 3-oxoacyl-[acyl-carrier protein] reductase: HC352_04655; fatty acid synthase, bacteria type: HC352_06225.
23. (3R)-3-Hydroxytetradecanoyl-[acyl-carrier protein] <=> trans-Tetradec-2-enoyl-[acp]. (3R)-3-Hydroxytetradecanoyl-[acyl-carrier protein] <=> trans-Tetradec-2-enoyl-[acp] + H2O (R04568, EC 2.3.1.-). Catalysed by fatty acid synthase, bacteria type: HC352_06225.
24. trans-Tetradec-2-enoyl-[acp] <=> Tetradecanoyl-[acp]. Tetradecanoyl-[acp] + NAD+ <=> trans-Tetradec-2-enoyl-[acp] + NADH + H+ (R04966, EC 2.3.1.-). Catalysed by fatty acid synthase, bacteria type: HC352_06225.
25. Tetradecanoyl-[acp] + Malonyl-[acyl-carrier protein] => 3-Oxohexadecanoyl-[acp]. Tetradecanoyl-[acp] + Malonyl-[acyl-carrier protein] <=> 3-Oxohexadecanoyl-[acp] + CO2 + Acyl-carrier protein (R04968, EC 2.3.1.-). Catalysed by fatty acid synthase, bacteria type: HC352_06225.
26. 3-Oxohexadecanoyl-[acp] <=> (3R)-3-Hydroxypalmitoyl-[acyl-carrier protein]. (3R)-3-Hydroxypalmitoyl-[acyl-carrier protein] + NADP+ <=> 3-Oxohexadecanoyl-[acp] + NADPH + H+ (R04543, EC 1.1.1.100, 2.3.1.-). Catalysed by 3-oxoacyl-[acyl-carrier protein] reductase: HC352_04655; fatty acid synthase, bacteria type: HC352_06225.
27. (3R)-3-Hydroxypalmitoyl-[acyl-carrier protein] <=> trans-Hexadec-2-enoyl-[acp]. (3R)-3-Hydroxypalmitoyl-[acyl-carrier protein] <=> trans-Hexadec-2-enoyl-[acp] + H2O (R04544, EC 2.3.1.-). Catalysed by fatty acid synthase, bacteria type: HC352_06225.
28. trans-Hexadec-2-enoyl-[acp] <=> Hexadecanoyl-[acp]. Hexadecanoyl-[acp] + NAD+ <=> trans-Hexadec-2-enoyl-[acp] + NADH + H+ (R04969, EC 2.3.1.-). Catalysed by fatty acid synthase, bacteria type: HC352_06225.

## Fatty acid biosynthesis, initiation (module M00082, partly present)
1. Acetyl-CoA <=> Malonyl-CoA. Reaction R00742. No gene is listed for this step.
2. Malonyl-CoA => Malonyl-[acyl-carrier protein]. Malonyl-CoA + Acyl-carrier protein <=> CoA + Malonyl-[acyl-carrier protein] (R01626, EC 2.3.1.-). Catalysed by fatty acid synthase, bacteria type: HC352_06225.
3. From the substrate of step 1: Acetyl-CoA => Acetyl-[acyl-carrier protein]. Acetyl-CoA + Acyl-carrier protein <=> CoA + Acetyl-[acyl-carrier protein] (R01624, EC 2.3.1.-). Catalysed by fatty acid synthase, bacteria type: HC352_06225.
4. Acetyl-[acyl-carrier protein] + Malonyl-[acyl-carrier protein] => Acetoacetyl-[acp]. Reaction R04355 (HC352_06225), as in step 1 of module M00083.

## Further reactions
Hexadecanoic acid => Palmitoyl-CoA. ATP + Hexadecanoic acid + CoA <=> AMP + Palmitoyl-CoA + Diphosphate (R01280, EC 6.2.1.3). Catalysed by long-chain-fatty-acid---CoA ligase: HC352_02720, HC352_03140.
3-Oxoacyl-[acyl-carrier protein] <=> (3R)-3-Hydroxyacyl-[acyl-carrier protein]. (3R)-3-Hydroxyacyl-[acyl-carrier protein] + NADP+ <=> 3-Oxoacyl-[acyl-carrier protein] + NADPH + H+ (R02767, EC 1.1.1.100). Catalysed by 3-oxoacyl-[acyl-carrier protein] reductase: HC352_04655.
Hexadecanoyl-[acp] + Malonyl-[acyl-carrier protein] => 3-Oxostearoyl-[acp]. Hexadecanoyl-[acp] + Malonyl-[acyl-carrier protein] <=> 3-Oxostearoyl-[acp] + Acyl-carrier protein + CO2 (R07762, EC 2.3.1.-). Catalysed by fatty acid synthase, bacteria type: HC352_06225.
3-Oxostearoyl-[acp] <=> (3R)-3-Hydroxyoctadecanoyl-[acyl-carrier protein]. 3-Oxostearoyl-[acp] + NADPH + H+ <=> (3R)-3-Hydroxyoctadecanoyl-[acyl-carrier protein] + NADP+ (R07763, EC 1.1.1.100, 2.3.1.-). Catalysed by 3-oxoacyl-[acyl-carrier protein] reductase: HC352_04655; fatty acid synthase, bacteria type: HC352_06225.
(3R)-3-Hydroxyoctadecanoyl-[acyl-carrier protein] <=> (2E)-Octadecenoyl-[acp]. (3R)-3-Hydroxyoctadecanoyl-[acyl-carrier protein] <=> (2E)-Octadecenoyl-[acp] + H2O (R07764, EC 2.3.1.-). Catalysed by fatty acid synthase, bacteria type: HC352_06225.
(2E)-Octadecenoyl-[acp] <=> Octadecanoyl-[acyl-carrier protein]. (2E)-Octadecenoyl-[acp] + NADH + H+ <=> Octadecanoyl-[acyl-carrier protein] + NAD+ (R07765, EC 2.3.1.-). Catalysed by fatty acid synthase, bacteria type: HC352_06225.
Hexadecanoyl-[acp] => Palmitoyl-CoA. Hexadecanoyl-[acp] + CoA <=> Palmitoyl-CoA + Acyl-carrier protein (R10700, EC 2.3.1.-). Catalysed by fatty acid synthase, bacteria type: HC352_06225.
Long-chain fatty acid => Long-chain acyl-CoA. ATP + Long-chain fatty acid + CoA <=> AMP + Diphosphate + Long-chain acyl-CoA (R00390, EC 6.2.1.3). Catalysed by long-chain-fatty-acid---CoA ligase: HC352_02720, HC352_03140.
Malonyl-CoA + Acetyl-CoA => Long-chain acyl-CoA. Acetyl-CoA + n Malonyl-CoA + n NADPH + n NADH + 2n H+ <=> Long-chain acyl-CoA + n CoA + n CO2 + n NADP+ + n NAD+ + n H2O (R12328, EC 2.3.1.-). Catalysed by fatty acid synthase, bacteria type: HC352_06225.

## Other genes on the map
HC352_03395: hypothetical protein [K02078]

## Modules complete in this genome
beta-Oxidation, acyl-CoA synthesis (M00086)
Fatty acid biosynthesis, elongation (M00083)
